One subsystem of Gut microbiome atlas model msp_0969, a genome-scale metabolic model of Olsenella provencensis (metagenomic species pangenome msp_0969): 8 reactions.
The model file names no subsystems; reactions are grouped by the subsystem or pathway that their identifiers have in BiGG, VMH, KEGG or MetaCyc, so a group may be only a fragment of its pathway.

1. UTP:alpha-D-glucose-1-phosphate uridylyltransferase, EC 2.7.7.9
   UTP + Glucose-1-phosphate <=> PPi + UDP-glucose  (cytosol)

2. D-xylose:NADP+ 1-oxidoreductase, EC 1.1.1.179
   NADP + Xylose <=> NADPH + H+ + D-Xylonolactone  (cytosol)

3. L-Arabitol:NAD+ 1-oxidoreductase, EC 1.1.1.21
   NADH + H+ + L-Arabinose => NAD + L-Lyxitol  (cytosol)

4. L-Arabitol:NADP+ 1-oxidoreductase, EC 1.1.1.21
   NADPH + H+ + L-Arabinose => NADP + L-Lyxitol  (cytosol)

5. Ribitol:NAD+ 2-oxidoreductase, EC 1.1.1.56
   NADH + H+ + D-Ribulose => NAD + Ribitol  (cytosol)

6. D-Altronate:NAD+ 3-oxidoreductase, EC 1.1.1.58
   NAD + D-Altronate <=> NADH + H+ + D-Tagaturonate  (cytosol)

7. D-mannonate hydro-lyase, EC 4.2.1.8
   D-Mannonate => H2O + 2-keto-3-deoxygluconate  (cytosol)

8. beta-D-Glucuronoside glucuronosohydrolase, EC 3.2.1.31
   H2O + Glucuronide => Alcohol + Glucuronate  (cytosol)

Subsystem: Pentose and glucuronate interconversions